Cell wall biosynthesis in Clostridium dakarense FF1
Subsystem of AGORA2 Clostridium dakarense FF1, a genome-scale metabolic model of Clostridium dakarense FF1, version 2.01. It holds 50 reactions and 26 genes.

- N-Acetyl-beta-D-mannosaminyl-1,4-N-acetyl-D- glucosaminyldiphosphoundecaprenol + 45 CDPglycerol <-> 45 CMP + 45 H+ + Prenol-45n teichoic acid in the cytosol. CDP-glycerol polyglycerophosphate glycerophosphotransferase, no gene assigned.
- 45 D-alanine + 45 ATP + Prenol-45n teichoic acid -> 45 AMP + 45 H2O + 45 Diphosphate + Prenol-45n teichoic acid-alanine substituted in the cytosol. D-alanine-polyphosphoribitol ligase, encoded by BN899_RS13630 and BN899_RS13635 and BN899_RS13640 and (BN899_RS13625 or BN899_RS13530).
- Peptidoglycan polymer (n-1 subunits) + Prenol-45n teichoic acid-alanine substituted <-> glycerol teichoic acid (n=45), linked, D-ala substituted + Undecaprenyl phosphate in the cytosol. Teichoic acid D-alanine substituted export, no gene assigned.
- UDP-N-acetyl-alpha-D-glucosamine(2-) + Undecaprenyl phosphate -> UMP + Undecaprenyl diphospho N-acetyl-glucosamine in the cytosol. UDP-N-acetylglucosamine:undecaprenylphosphate N-acetylglucosamine -1-phosphate transferase (EC 2.7.8.33), no gene assigned.
- H2O + 30 UDP-N-acetyl-D-galactosamine(2-) + 30 UDPglucose <-> minor teichoic acid (acetylgalactosamine glucose phosphate, n=30) + 30 UDP + 30 UMP in the cytosol. Minor teichoic acid synthesis (n=30), no gene assigned.
- 45 UDP-N-acetyl-D-galactosamine(2-) + 45 UDP-D-glucuronate <-> 45 H+ + teichuronic acid (GlcA + GalNac, 45 repeating unit) + 45 UDP + 45 UMP in the cytosol. teichuronic acid n=45 unlinked GalNAc-GlcA repeated, encoded by unknown genes and BN899_RS00320 and (BN899_RS00420 or BN899_RS00410) and unknown gene.
- UDP-N-acetylmuramoyl-L-alanyl-gamma-D-glutamyl-L-lysyl-D-alanyl-D-alanine + Undecaprenyl phosphate -> Undecaprenyl-diphospho-N-acetylmuramoyl-L-alanyl-gamma-D-glutamyl-L-lysyl-D-alanyl-D-alanine + UMP in the cytosol. phospho-N-acetylmuramoyl-pentapeptide-transferase (gamma-glutamate) (EC 2.7.8.13), encoded by BN899_RS00765.
- Undecaprenyl-diphospho-N-acetylmuramoyl-L-alanyl-gamma-D-glutamyl-L-lysyl-D-alanyl-D-alanine + UDP-N-acetyl-alpha-D-glucosamine(2-) -> H+ + Undecaprenyl-diphospho-N-acetylmuramoyl-(N-acetylglucosamine)-L-alanyl-gamma-D-glutamyl-L-lysyl-D-alanyl-D-alanine + UDP in the cytosol. UDP-N-acetylglucosamine-N-acetylmuramyl-(pentapeptide)pyrophosphoryl-undecaprenol N-acetylglucosamine transferase (EC 2.4.1.227), encoded by BN899_RS00780.
- Undecaprenyl phosphate + UDP-N-acetylmuramoyl-L-alanyl-D-glutamyl-meso-2,6-diaminopimeloyl-D-alanyl-D-alanine -> Undecaprenyl-diphospho-N-acetylmuramoyl-L-alanyl-D-glutamyl-meso-2,6-diaminopimeloyl-D-alanyl-D-alanine + UMP in the cytosol. phospho-N-acetylmuramoyl-pentapeptide-transferase (meso-2,6-diaminopimelate) (EC 2.7.8.13), encoded by BN899_RS00765.
- UDP-N-acetyl-alpha-D-glucosamine(2-) + Undecaprenyl-diphospho-N-acetylmuramoyl-L-alanyl-D-glutamyl-meso-2,6-diaminopimeloyl-D-alanyl-D-alanine -> H+ + Undecaprenyl-diphospho-N-acetylmuramoyl-(N-acetylglucosamine)-L-ala-D-glu-meso-2,6-diaminopimeloyl-D-ala-D-ala + UDP in the cytosol. UDP-N-acetylglucosamine-N-acetylmuramyl-(pentapeptide)pyrophosphoryl-undecaprenol N-acetylglucosamine transferase (EC 2.4.1.227), encoded by BN899_RS00780.
- Peptidoglycan polymer (n-1 subunits) + H+ + Undecaprenyl-diphospho-N-acetylmuramoyl-(N-acetylglucosamine)-L-ala-D-glu-meso-2,6-diaminopimeloyl-D-ala-D-ala -> Peptidoglycan polymer (n subunits) + CO2 + Undecaprenyl diphosphate in the cytosol. Peptidoglycan subunit synthesis, encoded by BN899_RS14540 or BN899_RS11340 or BN899_RS07360.
- H2O + Undecaprenyl diphosphate -> H+ + phosphate + Undecaprenyl phosphate in the cytosol. undecaprenyl-diphosphatase (EC 3.6.1.27), no gene assigned.
- Peptidoglycan polymer (n-1 subunits) + Prenol-45n teichoic acid-glucose substituted <-> glycerol teichoic acid (n=45), linked, glucose substituted + Undecaprenyl phosphate in the cytosol. Teichoic acid glucose substituted export, no gene assigned.
- Peptidoglycan polymer (n-1 subunits) + Prenol-45n teichoic acid <-> glycerol teichoic acid (n=45), linked, unsubstituted + Undecaprenyl phosphate in the cytosol. Teichoic acid unsubstituted export, no gene assigned.
- Prenol-45n teichoic acid + 45 UDPglucose <-> 45 H+ + Prenol-45n teichoic acid-glucose substituted + 45 UDP in the cytosol. Polyglycerol-phosphate alpha-glucosyltransferase, no gene assigned.
- Ethanolamine -> Acetaldehyde + Ammonium in the cytosol. Ethanolamine ammonia-lyase (EC 4.3.1.7), encoded by BN899_RS07255 or BN899_RS07250.
- Acetyl-CoA + D-Glucosamine 1-phosphate -> N-Acetyl-D-glucosamine 1-phosphate + CoA + H+ in the cytosol. glucosamine-1-phosphate N-acetyltransferase (EC 2.3.1.157), encoded by BN899_RS17370 and BN899_RS17370.
- Glycerol 3-phosphate + fa6coa,Iso-C16:0 CoA Isohexadecanoyl-CoA <-> 1-hexadecanoyl-sn-glycerol 3-phosphate + CoA in the cytosol. Hexadecanoyl(palmitoyl)-glycerol-3-phosphate O-acyltransferase, encoded by BN899_RS00895 and BN899_RS01245.
- 1,2-Diisoheptadecanoyl-sn-glycerol + UDPglucose <-> H+ + Monoglucosyl-1,2 diisoheptadecanoylglycerol + UDP in the cytosol. isoheptadecanoyl-UDP-glucosyltransferase (monoglucosyl), no gene assigned.
- Monoglucosyl-1,2 diisoheptadecanoylglycerol + UDPglucose <-> Diglucosyl-1,2 diisoheptadecanoylglycerol + H+ + UDP in the cytosol. isoheptadecanoyl-UDP-glucosyltransferase (diglucosyl), no gene assigned.
- 24 CDPglycerol + Diglucosyl-1,2 diisoheptadecanoylglycerol <-> 24 CMP + 24 H+ + Isoheptadecanoyllipoteichoic acid (n=24), linked, unsubstituted in the cytosol. isoheptadecanoyl-lipoteichoic acid synthesis (n=24), linked, unsubstituted (EC 2.7.8.12), no gene assigned.
- Isoheptadecanoyllipoteichoic acid (n=24), linked, unsubstituted + 24 UDPglucose <-> 24 H+ + Isoheptadecanoyllipoteichoic acid (n=24), linked, glucose substituted + 24 UDP in the cytosol. Isoheptadecanoyl-lipoteichoic acid synthesis n=24 linked glucose substituted, no gene assigned.
- 24 D-alanine + 24 ATP + Isoheptadecanoyllipoteichoic acid (n=24), linked, unsubstituted -> 24 AMP + 24 H2O + Isoheptadecanoyllipoteichoic acid (n=24), linked, D-alanine substituted + 24 Diphosphate in the cytosol. Isoheptadecanoyl-lipoteichoic acid synthesis n=24 unlinked D-alanine substituted, encoded by BN899_RS13530 or BN899_RS13625.
- Isoheptadecanoyllipoteichoic acid (n=24), linked, unsubstituted + 24 UDP-N-acetyl-alpha-D-glucosamine(2-) <-> 24 H+ + Isoheptadecanoyllipoteichoic acid (n=24), linked, N-acetyl-D-glucosamine + 24 UDP in the cytosol. isoheptadecanoyl-lipoteichoic acid synthesis (n=24), linked, N-acetylglucosamine substituted (EC 2.7.8.-), no gene assigned.
- D-Glucosamine 1-phosphate <-> D-Glucosamine 6-phosphate in the cytosol. phosphoglucosamine mutase (EC 5.4.2.10), encoded by BN899_RS16105.
- Glycerol 3-phosphate + Stearoyl-CoA (n-C18:0CoA) -> 1-octadecanoyl-sn-glycerol 3-phosphate + CoA in the cytosol. Stearoyl-glycerol-3-phosphate O-acyltransferase, encoded by BN899_RS00895 and BN899_RS01245.
- 1,2-Diacyl-sn-glycerol (dioctadecanoyl, n-C18:0) + UDPglucose -> H+ + Monoglucosyl-1,2 distearoylglycerol + UDP in the cytosol. Stearoyl-UDP-glucosyltransferase monoglucosyl, no gene assigned.
- Monoglucosyl-1,2 distearoylglycerol + UDPglucose -> Diglucosyl-1,2 distearoylglycerol + H+ + UDP in the cytosol. Stearoyl-UDP-glucosyltransferase diglucosyl, no gene assigned.
- 24 CDPglycerol + Diglucosyl-1,2 distearoylglycerol <-> 24 CMP + 24 H+ + Stearoyllipoteichoic acid (n=24), linked, unsubstituted in the cytosol. stearoyl-lipoteichoic acid synthesis (n=24), linked, unsubstituted (EC 2.7.8.12), no gene assigned.
- Stearoyllipoteichoic acid (n=24), linked, unsubstituted + 24 UDPglucose <-> 24 H+ + Stearoyllipoteichoic acid (n=24), linked, glucose substituted + 24 UDP in the cytosol. Stearoyl-lipoteichoic acsd synthesis n=24 linked glucose substituted, no gene assigned.
- 24 D-alanine + 24 ATP + Stearoyllipoteichoic acid (n=24), linked, unsubstituted -> 24 AMP + 24 H2O + 24 Diphosphate + Stearoyllipoteichoic acid (n=24), linked, D-alanine substituted in the cytosol. Stearoyl-lipoteichoic acid synthesis n=24 unlinked D-alanine substituted, encoded by BN899_RS13530 or BN899_RS13625.
- Stearoyllipoteichoic acid (n=24), linked, unsubstituted + 24 UDP-N-acetyl-alpha-D-glucosamine(2-) <-> 24 H+ + Stearoyllipoteichoic acid (n=24), linked, N-acetyl-D-glucosamine + 24 UDP in the cytosol. stearoyl-lipoteichoic acid synthesis (n=24), linked, N-acetylglucosamine substituted (EC 2.7.8.-), no gene assigned.
- Glycerol 3-phosphate + Tetradecanoyl-CoA (n-C14:0CoA) <-> 1-tetradecanoyl-sn-glycerol 3-phosphate + CoA in the cytosol. Tetradecanoyl-CoA(myristoyl)-glycerol-3-phosphate O-acyltransferase, encoded by BN899_RS01245 and BN899_RS00895.
- dTDP-4-dehydro-6-deoxy-alpha-D-glucose(2-) -> dTDP-4-dehydro-6-deoxy-L-mannose(2-) in the cytosol. DTDP-4-Dehydrorhamnose 3, 5-Epimerase (EC 5.1.3.13), encoded by BN899_RS08930.
- 24 CDPglycerol + Diglucosyl-1,2 dianteisoheptadecanoylglycerol <-> Anteisoheptadecanoyllipoteichoic acid (n=24), linked, unsubstituted + 24 CMP + 24 H+ in the cytosol. anteisoheptadecanoyl-lipoteichoic acid synthesis (n=24), linked, unsubstituted (EC 2.7.8.12), no gene assigned.
- Anteisoheptadecanoyllipoteichoic acid (n=24), linked, unsubstituted + 24 UDPglucose <-> Anteisoheptadecanoyllipoteichoic acid (n=24), linked, glucose substituted + 24 H+ + 24 UDP in the cytosol. Anteisoheptadecanoyl-lipoteichoic acid synthesis n=24 linked glucose substituted, no gene assigned.
- Anteisoheptadecanoyllipoteichoic acid (n=24), linked, unsubstituted + 24 D-alanine + 24 ATP -> Anteisoheptadecanoyllipoteichoic acid (n=24), linked, D-alanine substituted + 24 AMP + 24 H2O + 24 Diphosphate in the cytosol. Anteisoheptadecanoyl-lipoteichoic acid synthesis n=24 unlinked D-alanine substituted, encoded by BN899_RS13530 or BN899_RS13625.
- Anteisoheptadecanoyllipoteichoic acid (n=24), linked, unsubstituted + 24 UDP-N-acetyl-alpha-D-glucosamine(2-) <-> Anteisoheptadecanoyllipoteichoic acid (n=24), linked, N-acetyl-D-glucosamine + 24 H+ + 24 UDP in the cytosol. anteisoheptadecanoyl-lipoteichoic acid synthesis (n=24), linked, N-acetylglucosamine substituted (EC 2.7.8.-), no gene assigned.
- 24 D-alanine + 24 ATP + Myristoyllipoteichoic acid (n=24), linked, unsubstituted -> 24 AMP + 24 H2O + Myristoyllipoteichoic acid (n=24), linked, D-alanine substituted + 24 Diphosphate in the cytosol. Myristoyl-lipoteichoic acid synthesis n=24 unlinked D-alanine substituted, encoded by BN899_RS13530 or BN899_RS13625.
- 24 D-alanine + 24 ATP + Palmitoyllipoteichoic acid (n=24), linked, unsubstituted -> 24 AMP + 24 H2O + Palmitoyllipoteichoic acid (n=24), linked, D-alanine substituted + 24 Diphosphate in the cytosol. Palmitoyl-lipoteichoic acid synthesis n=24 unlinked D-alanine substituted, encoded by BN899_RS13530 or BN899_RS13625.
- Anteisopentadecanoyllipoteichoic acid (n=24), linked, unsubstituted + 24 D-alanine + 24 ATP -> Anteisopentadecanoyllipoteichoic acid (n=24), linked, D-alanine substituted + 24 AMP + 24 H2O + 24 Diphosphate in the cytosol. Anteisopentadecanoyl-lipoteichoic acid synthesis n=24 unlinked D-alanine substituted, encoded by BN899_RS13625 or BN899_RS13530.
- 24 D-alanine + 24 ATP + Isotetradecanoyllipoteichoic acid (n=24), linked, unsubstituted -> 24 AMP + 24 H2O + Isotetradecanoyllipoteichoic acid (n=24), linked, D-alanine substituted + 24 Diphosphate in the cytosol. Isotetradecanoyl-lipoteichoic acid synthesis n=24 unlinked D-alanine substituted, encoded by BN899_RS13625 or BN899_RS13530.
- 24 D-alanine + 24 ATP + Isopentadecanoyllipoteichoic acid (n=24), linked, unsubstituted -> 24 AMP + 24 H2O + Isopentadecanoyllipoteichoic acid (n=24), linked, D-alanine substituted + 24 Diphosphate in the cytosol. Isopentadecanoyl-lipoteichoic acid synthesis n=24 unlinked D-alanine substituted, encoded by BN899_RS13530 or BN899_RS13625.
- 24 D-alanine + 24 ATP + Isohexadecanoyllipoteichoic acid (n=24), linked, unsubstituted -> 24 AMP + 24 H2O + Isohexadecanoyllipoteichoic acid (n=24), linked, D-alanine substituted + 24 Diphosphate in the cytosol. Isohexadecanoyl-lipoteichoic acid synthesis n=24 unlinked D-alanine substituted, encoded by BN899_RS13530 or BN899_RS13625.
- H+ + NADPH + UDP-N-acetyl-3-O-(1-carboxyvinyl)-D-glucosamine -> NADP+ + UDP-N-acetylmuramate in the cytosol. UDP-N-acetylenolpyruvoylglucosamine reductase (EC 1.1.1.158), encoded by BN899_RS12665.
- L-alanine + ATP + UDP-N-acetylmuramate -> ADP + H+ + phosphate + UDP-N-acetylmuramoyl-L-alanine in the cytosol. UDP-N-acetylmuramoyl-L-alanine synthetase (EC 6.3.2.8), encoded by BN899_RS17385.
- ATP + D-Glutamate + UDP-N-acetylmuramoyl-L-alanine -> ADP + H+ + phosphate + UDP-N-acetylmuramoyl-L-alanyl-D-glutamate in the cytosol. UDP-N-acetylmuramoyl-L-alanyl-D-glutamate synthetase (EC 6.3.2.9), encoded by BN899_RS00770.
- meso-2,6-Diaminoheptanedioate + ATP + UDP-N-acetylmuramoyl-L-alanyl-D-glutamate -> ADP + H+ + phosphate + UDP-N-acetylmuramoyl-L-alanyl-D-gamma-glutamyl-meso-2,6-diaminopimelate in the cytosol. UDP-N-acetylmuramoyl-L-alanyl-D-glutamyl-meso-2,6-diaminopimelate synthetase (EC 6.3.2.13), encoded by BN899_RS00670.
- D-Alanyl-D-alanine + ATP + UDP-N-acetylmuramoyl-L-alanyl-D-gamma-glutamyl-meso-2,6-diaminopimelate -> ADP + H+ + phosphate + UDP-N-acetylmuramoyl-L-alanyl-D-glutamyl-meso-2,6-diaminopimeloyl-D-alanyl-D-alanine in the cytosol. UDP-N-acetylmuramoyl-L-alanyl-D-glutamyl-meso-2,6-diaminopimeloyl-D-alanyl-D-alanine synthetase (EC 6.3.2.15), no gene assigned.
- Farnesyl diphosphate + 8 Isopentenyl diphosphate -> 8 Diphosphate + Undecaprenyl diphosphate in the cytosol. Undecaprenyl diphosphate synthase (EC 2.5.1.31), encoded by BN899_RS05600 or BN899_RS00485.